Purine metabolism - Sorghum bicolor (sorghum)
KEGG pathway sbi00230
Organism: Sorghum bicolor (sorghum) (Eukaryotes > Plants > Monocots > Grass family)
Derived from the reference map by orthology, which does not show that the pathway is active here.
Class: Metabolism > Nucleotide metabolism

De novo purine biosynthesis, PRPP + glutamine => IMP (module M00048, complete in this genome)
1) 5-Phospho-alpha-D-ribose 1-diphosphate + L-Glutamine => 5-Phosphoribosylamine. 5-Phosphoribosylamine + Diphosphate + L-Glutamate <=> L-Glutamine + 5-Phospho-alpha-D-ribose 1-diphosphate + H2O (R01072, EC 2.4.2.14). Catalysed by amidophosphoribosyltransferase: 8058504, 8060995.
2) 5-Phosphoribosylamine => 5'-Phosphoribosylglycinamide. ATP + 5-Phosphoribosylamine + Glycine <=> ADP + Orthophosphate + 5'-Phosphoribosylglycinamide (R04144, EC 6.3.4.13). Catalysed by phosphoribosylamine---glycine ligase: 110437693, 8057177, 8068993.
3) 5'-Phosphoribosylglycinamide => 5'-Phosphoribosyl-N-formylglycinamide. 10-Formyltetrahydrofolate + 5'-Phosphoribosylglycinamide <=> Tetrahydrofolate + 5'-Phosphoribosyl-N-formylglycinamide (R04325, EC 2.1.2.2). Catalysed by phosphoribosylglycinamide formyltransferase: 8080300.
4) 5'-Phosphoribosyl-N-formylglycinamide => 2-(Formamido)-N1-(5'-phosphoribosyl)acetamidine. ATP + 5'-Phosphoribosyl-N-formylglycinamide + L-Glutamine + H2O <=> ADP + Orthophosphate + 2-(Formamido)-N1-(5'-phosphoribosyl)acetamidine + L-Glutamate (R04463, EC 6.3.5.3). Catalysed by phosphoribosylformylglycinamidine synthase: 8063375, 8079613.
5) 2-(Formamido)-N1-(5'-phosphoribosyl)acetamidine => Aminoimidazole ribotide. ATP + 2-(Formamido)-N1-(5'-phosphoribosyl)acetamidine <=> ADP + Orthophosphate + Aminoimidazole ribotide (R04208, EC 6.3.3.1). Catalysed by phosphoribosylformylglycinamidine cyclo-ligase: 8055712, 8068668.
6) Aminoimidazole ribotide => 5-Carboxyamino-1-(5-phospho-D-ribosyl)imidazole. Reaction R07404. No gene is listed for this step.
7) 5-Carboxyamino-1-(5-phospho-D-ribosyl)imidazole <=> 1-(5-Phospho-D-ribosyl)-5-amino-4-imidazolecarboxylate. Reaction R07405. No gene is listed for this step.
Alternative to steps 6-7: Aminoimidazole ribotide <=> 1-(5-Phospho-D-ribosyl)-5-amino-4-imidazolecarboxylate. 1-(5-Phospho-D-ribosyl)-5-amino-4-imidazolecarboxylate <=> Aminoimidazole ribotide + CO2 (R04209, EC 4.1.1.21). Catalysed by phosphoribosylaminoimidazole carboxylase: 8084329.
8) 1-(5-Phospho-D-ribosyl)-5-amino-4-imidazolecarboxylate <=> 1-(5'-Phosphoribosyl)-5-amino-4-(N-succinocarboxamide)-imidazole. ATP + 1-(5-Phospho-D-ribosyl)-5-amino-4-imidazolecarboxylate + L-Aspartate <=> ADP + Orthophosphate + 1-(5'-Phosphoribosyl)-5-amino-4-(N-succinocarboxamide)-imidazole (R04591, EC 6.3.2.6). Catalysed by phosphoribosylaminoimidazole-succinocarboxamide synthase: 8063728.
9) 1-(5'-Phosphoribosyl)-5-amino-4-(N-succinocarboxamide)-imidazole <=> 1-(5'-Phosphoribosyl)-5-amino-4-imidazolecarboxamide. 1-(5'-Phosphoribosyl)-5-amino-4-(N-succinocarboxamide)-imidazole <=> Fumarate + 1-(5'-Phosphoribosyl)-5-amino-4-imidazolecarboxamide (R04559, EC 4.3.2.2). Catalysed by adenylosuccinate lyase: 8082874.
10) 1-(5'-Phosphoribosyl)-5-amino-4-imidazolecarboxamide => 1-(5'-Phosphoribosyl)-5-formamido-4-imidazolecarboxamide. 10-Formyltetrahydrofolate + 1-(5'-Phosphoribosyl)-5-amino-4-imidazolecarboxamide <=> Tetrahydrofolate + 1-(5'-Phosphoribosyl)-5-formamido-4-imidazolecarboxamide (R04560, EC 2.1.2.3). Catalysed by phosphoribosylaminoimidazolecarboxamide formyltransferase / IMP cyclohydrolase: 8071173, 8072340.
11) 1-(5'-Phosphoribosyl)-5-formamido-4-imidazolecarboxamide <=> IMP. IMP + H2O <=> 1-(5'-Phosphoribosyl)-5-formamido-4-imidazolecarboxamide (R01127, EC 3.5.4.10). Catalysed by phosphoribosylaminoimidazolecarboxamide formyltransferase / IMP cyclohydrolase: 8071173, 8072340.

Guanine ribonucleotide biosynthesis, IMP => GDP,GTP (module M00050, complete in this genome)
1) IMP => Xanthosine 5'-phosphate. IMP + NAD+ + H2O <=> Xanthosine 5'-phosphate + NADH + H+ (R01130, EC 1.1.1.205). Catalysed by IMP dehydrogenase: 8079908, 8084158.
2) Xanthosine 5'-phosphate => GMP. ATP + Xanthosine 5'-phosphate + Ammonia <=> AMP + Diphosphate + GMP (R01230, EC 6.3.5.2). Catalysed by GMP synthase (glutamine-hydrolysing): 8076514. Alternatively: ATP + Xanthosine 5'-phosphate + L-Glutamine + H2O <=> AMP + Diphosphate + GMP + L-Glutamate (R01231, EC 6.3.5.2). Catalysed by GMP synthase (glutamine-hydrolysing): 8076514.
3) GMP <=> GDP. ATP + GMP <=> ADP + GDP (R00332, EC 2.7.4.8). Catalysed by guanylate kinase: 110433418, 110437483.
4) GDP <=> GTP. ATP + GDP <=> ADP + GTP (R00330, EC 2.7.4.6). Catalysed by nucleoside-diphosphate kinase: 110430365, 8058066, 8068811, 8080696.

Adenine ribonucleotide biosynthesis, IMP => ADP,ATP (module M00049, complete in this genome)
1) IMP => N6-(1,2-Dicarboxyethyl)-AMP. GTP + IMP + L-Aspartate <=> GDP + Orthophosphate + N6-(1,2-Dicarboxyethyl)-AMP (R01135, EC 6.3.4.4). Catalysed by adenylosuccinate synthase: 8059802, 8062947.
2) N6-(1,2-Dicarboxyethyl)-AMP => AMP. N6-(1,2-Dicarboxyethyl)-AMP <=> Fumarate + AMP (R01083, EC 4.3.2.2). Catalysed by adenylosuccinate lyase: 8082874.
3) AMP <=> ADP. ATP + AMP <=> 2 ADP (R00127, EC 2.7.4.3). Catalysed by adenylate kinase: 110436684, 110436757, 8058194, 8058216, 8060373, 8064360, 8074040, 8085685; adenylate kinase: 8057928.
4) ADP <=> ATP. ATP + NDP <=> ADP + Nucleoside triphosphate (R00331, EC 2.7.4.6). Catalysed by nucleoside-diphosphate kinase: 110430365, 8058066, 8068811, 8080696.

Deoxyribonucleotide biosynthesis, ADP/GDP/CDP/UDP => dATP/dGTP/dCTP/dUTP (module M00053, complete in this genome)
1) ADP => dADP. dADP + Thioredoxin disulfide + H2O <=> Thioredoxin + ADP (R02017, EC 1.17.4.1). Catalysed by ribonucleoside-diphosphate reductase subunit M1: 8070903, 8084665; ribonucleoside-diphosphate reductase subunit M2: 8060204, 8065749.
2) dADP <=> dATP. ATP + dADP <=> ADP + dATP (R01137, EC 2.7.4.6). Catalysed by nucleoside-diphosphate kinase: 110430365, 8058066, 8068811, 8080696.
3) New starting compound: GDP => dGDP. dGDP + Thioredoxin disulfide + H2O <=> GDP + Thioredoxin (R02019, EC 1.17.4.1). Catalysed by ribonucleoside-diphosphate reductase subunit M1: 8070903, 8084665; ribonucleoside-diphosphate reductase subunit M2: 8060204, 8065749.
4) dGDP <=> dGTP. ATP + dGDP <=> ADP + dGTP (R01857, EC 2.7.4.6). Catalysed by nucleoside-diphosphate kinase: 110430365, 8058066, 8068811, 8080696.
5) New starting compound: CDP => dCDP. dCDP + Thioredoxin disulfide + H2O <=> Thioredoxin + CDP (R02024, EC 1.17.4.1). Catalysed by ribonucleoside-diphosphate reductase subunit M1: 8070903, 8084665; ribonucleoside-diphosphate reductase subunit M2: 8060204, 8065749.
6) dCDP => dCTP. ATP + dCDP <=> ADP + dCTP (R02326, EC 2.7.4.6). Catalysed by nucleoside-diphosphate kinase: 110430365, 8058066, 8068811, 8080696.
7) New starting compound: UDP => dUDP. dUDP + Thioredoxin disulfide + H2O <=> Thioredoxin + UDP (R02018, EC 1.17.4.1). Catalysed by ribonucleoside-diphosphate reductase subunit M1: 8070903, 8084665; ribonucleoside-diphosphate reductase subunit M2: 8060204, 8065749.
8) dUDP => dUTP. ATP + dUDP <=> ADP + dUTP (R02331, EC 2.7.4.6). Catalysed by nucleoside-diphosphate kinase: 110430365, 8058066, 8068811, 8080696.

Adenine ribonucleotide degradation, AMP => Urate (module M00958, partly present)
1) AMP => IMP. AMP + H2O <=> IMP + Ammonia (R00181, EC 3.5.4.6). Catalysed by AMP deaminase: 8083756, 8084990.
2) IMP => Inosine. IMP + H2O <=> Inosine + Orthophosphate (R01126, EC 3.1.3.5). Catalysed by 5'/3'-nucleotidase: 8063690, 8069775.
3) From the substrate of step 1: AMP => Adenosine. AMP + H2O <=> Adenosine + Orthophosphate (R00183, EC 3.1.3.5). Catalysed by 5'/3'-nucleotidase: 8063690, 8069775.
4) Adenosine => Inosine. Reaction R01560. No gene is listed for this step.
5) Inosine <=> Hypoxanthine. Reaction R01863. No gene is listed for this step.
6) Hypoxanthine => Xanthine. Hypoxanthine + NAD+ + H2O <=> Xanthine + NADH + H+ (R01768, EC 1.17.1.4). Catalysed by xanthine dehydrogenase/oxidase: 110434890. Alternatively: Hypoxanthine + Oxygen + H2O <=> Xanthine + Hydrogen peroxide (R01769, EC 1.17.3.2). Catalysed by xanthine dehydrogenase/oxidase: 110434890.
7) Xanthine => Urate. Xanthine + NAD+ + H2O <=> Urate + NADH + H+ (R02103, EC 1.17.1.4). Catalysed by xanthine dehydrogenase/oxidase: 110434890. Alternatively: Xanthine + H2O + Oxygen <=> Urate + Hydrogen peroxide (R02107, EC 1.17.3.2). Catalysed by xanthine dehydrogenase/oxidase: 110434890.

Purine degradation, xanthine => urea (module M00546, partly present)
1) Xanthine => Urate. Reaction R02103 (110434890), as in step 7 of module M00958. Alternatively: Reaction R02107 (110434890), as in step 7 of module M00958.
2) Urate => 5-Hydroxyisourate. Urate + Oxygen + H2O <=> 5-Hydroxyisourate + Hydrogen peroxide (R02106, EC 1.7.3.3). Catalysed by urate oxidase: 110433901.
3) 5-Hydroxyisourate => 5-Hydroxy-2-oxo-4-ureido-2,5-dihydro-1H-imidazole-5-carboxylate. 5-Hydroxyisourate + H2O <=> 5-Hydroxy-2-oxo-4-ureido-2,5-dihydro-1H-imidazole-5-carboxylate (R06601, EC 3.5.2.17). Catalysed by 5-hydroxyisourate hydrolase / 2-oxo-4-hydroxy-4-carboxy-5-ureidoimidazoline decarboxylase: 8080457.
4) 5-Hydroxy-2-oxo-4-ureido-2,5-dihydro-1H-imidazole-5-carboxylate => (S)-Allantoin. 5-Hydroxy-2-oxo-4-ureido-2,5-dihydro-1H-imidazole-5-carboxylate <=> (S)-Allantoin + CO2 (R06604, EC 4.1.1.97). Catalysed by 5-hydroxyisourate hydrolase / 2-oxo-4-hydroxy-4-carboxy-5-ureidoimidazoline decarboxylase: 8080457.
5) (S)-Allantoin <=> Allantoate. Reaction R02425. No gene is listed for this step.
6) Allantoate <=> Urea. Reaction R02422. No gene is listed for this step.

Further reactions
GMP => Guanosine. GMP + H2O <=> Guanosine + Orthophosphate (R01227, EC 3.1.3.5). Catalysed by 5'/3'-nucleotidase: 8063690, 8069775.
D-Ribose 5-phosphate => 5-Phospho-alpha-D-ribose 1-diphosphate. ATP + D-Ribose 5-phosphate <=> AMP + 5-Phospho-alpha-D-ribose 1-diphosphate (R01049, EC 2.7.6.1). Catalysed by ribose-phosphate pyrophosphokinase: 8055076, 8059545, 8083460.
1-(5'-Phosphoribosyl)-5-amino-4-imidazolecarboxamide <=> 5-Amino-4-imidazolecarboxyamide. 1-(5'-Phosphoribosyl)-5-amino-4-imidazolecarboxamide + Diphosphate <=> 5-Amino-4-imidazolecarboxyamide + 5-Phospho-alpha-D-ribose 1-diphosphate (R04378, EC 2.4.2.7). Catalysed by adenine phosphoribosyltransferase: 8072458, 8074301, 8075898.
Hypoxanthine => IMP. IMP + Diphosphate <=> Hypoxanthine + 5-Phospho-alpha-D-ribose 1-diphosphate (R01132, EC 2.4.2.8). Catalysed by hypoxanthine phosphoribosyltransferase: 8064204.
dAMP <=> dADP. ATP + dAMP <=> ADP + dADP (R01547, EC 2.7.4.3). Catalysed by adenylate kinase: 110436684, 110436757, 8058194, 8058216, 8060373, 8064360, 8074040, 8085685; adenylate kinase: 8057928.
dAMP <=> Deoxyadenosine. dAMP + H2O <=> Deoxyadenosine + Orthophosphate (R02088, EC 3.1.3.5, 3.1.3.89). Catalysed by 5'/3'-nucleotidase: 8063690, 8069775; 5'-deoxynucleotidase: 110435096, 8058223.
Adenine => 8-Hydroxyadenine. Adenine + NAD+ + H2O <=> 8-Hydroxyadenine + NADH + H+ (R12987, EC 1.17.1.4). Catalysed by xanthine dehydrogenase/oxidase: 110434890.
8-Hydroxyadenine => 2,8-Dihydroxyadenine. 8-Hydroxyadenine + NAD+ + H2O <=> 2,8-Dihydroxyadenine + NADH + H+ (R12988, EC 1.17.1.4). Catalysed by xanthine dehydrogenase/oxidase: 110434890.
8-Hydroxyadenine => 2,8-Dihydroxyadenine. 8-Hydroxyadenine + H2O + Oxygen <=> 2,8-Dihydroxyadenine + Hydrogen peroxide (R12990, EC 1.17.3.2). Catalysed by xanthine dehydrogenase/oxidase: 110434890.
Adenine => 8-Hydroxyadenine. Adenine + H2O + Oxygen <=> 8-Hydroxyadenine + Hydrogen peroxide (R12989, EC 1.17.3.2). Catalysed by xanthine dehydrogenase/oxidase: 110434890.
AMP <=> Adenine. AMP + Diphosphate <=> Adenine + 5-Phospho-alpha-D-ribose 1-diphosphate (R00190, EC 2.4.2.7). Catalysed by adenine phosphoribosyltransferase: 8072458, 8074301, 8075898.
Adenosine <=> AMP. ATP + Adenosine <=> ADP + AMP (R00185, EC 2.7.1.20). Catalysed by adenosine kinase: 110434493, 8075936.
Xanthine => Xanthosine 5'-phosphate. Xanthosine 5'-phosphate + Diphosphate <=> Xanthine + 5-Phospho-alpha-D-ribose 1-diphosphate (R02142, EC 2.4.2.8). Catalysed by hypoxanthine phosphoribosyltransferase: 8064204.
Xanthosine 5'-phosphate => Xanthosine. Xanthosine 5'-phosphate + H2O <=> Xanthosine + Orthophosphate (R02719, EC 3.1.3.5). Catalysed by 5'/3'-nucleotidase: 8063690, 8069775.
Allantoate => (S)-Ureidoglycine. Allantoate + H2O <=> (S)-Ureidoglycine + Ammonia + CO2 (R02423, EC 3.5.3.9). Catalysed by allantoate deiminase: 8069395.
(S)-Ureidoglycine => (S)-Ureidoglycolate. (S)-Ureidoglycine + H2O <=> (S)-Ureidoglycolate + Ammonia (R05554, EC 3.5.3.26). Catalysed by (S)-ureidoglycine aminohydrolase: 8077471.
(S)-Ureidoglycolate <=> Ammonia + CO2 + Glyoxylate. (S)-Ureidoglycolate + H2O <=> Glyoxylate + 2 Ammonia + CO2 (R00469, EC 3.5.1.116). Catalysed by ureidoglycolate amidohydrolase: 8076633.
Urea => HCO3- + Ammonia. Urea + 2 H2O <=> HCO3- + 2 Ammonia (R13420, EC 3.5.1.5). Catalysed by urease: 8054525.
ADP => AMP. ADP + H2O <=> AMP + Orthophosphate (R00122, EC 3.6.1.5). Catalysed by apyrase: 8075671, 8080757; apyrase: 8067142, 8067632, 8071608, 8074461, 8076917, 8083035, 8084559.
ATP => ADP. ATP + H2O <=> ADP + Orthophosphate (R00086, EC 3.6.1.15, 3.6.1.5). Catalysed by apyrase: 8075671, 8080757; nucleoside-triphosphatase: 8061434; apyrase: 8067142, 8067632, 8071608, 8074461, 8076917, 8083035, 8084559.
ATP => AMP. ATP + H2O <=> AMP + Diphosphate (R00087, EC 3.6.1.9). Catalysed by ectonucleotide pyrophosphatase/phosphodiesterase family member 1/3: 8084339.
Guanine => GMP. GMP + Diphosphate <=> Guanine + 5-Phospho-alpha-D-ribose 1-diphosphate (R01229, EC 2.4.2.8). Catalysed by hypoxanthine phosphoribosyltransferase: 8064204.
GDP => GMP. GDP + H2O <=> GMP + Orthophosphate (R00328, EC 3.6.1.5). Catalysed by apyrase: 8075671, 8080757; apyrase: 8067142, 8067632, 8071608, 8074461, 8076917, 8083035, 8084559.
dGTP => dGMP. dGTP + H2O <=> dGMP + Diphosphate (R01855, EC 3.6.1.-). Catalysed by XTP/dITP diphosphohydrolase: 8059277.
dGMP <=> Deoxyguanosine. dGMP + H2O <=> Deoxyguanosine + Orthophosphate (R01968, EC 3.1.3.5, 3.1.3.89). Catalysed by 5'/3'-nucleotidase: 8063690, 8069775; 5'-deoxynucleotidase: 110435096, 8058223.
dGMP <=> dGDP. ATP + dGMP <=> ADP + dGDP (R02090, EC 2.7.4.8). Catalysed by guanylate kinase: 110433418, 110437483.
N6-Succino-2-amino-2'-deoxyadenylate => dZMP. N6-Succino-2-amino-2'-deoxyadenylate <=> dZMP + Fumarate (R12851, EC 4.3.2.2). Catalysed by adenylosuccinate lyase: 8082874.
dZMP => dZDP. dZMP + ATP <=> dZDP + ADP (R12852, EC 2.7.4.8). Catalysed by guanylate kinase: 110433418, 110437483.
dZDP => dZTP. dZDP + ATP <=> dZTP + ADP (R12853, EC 2.7.4.6). Catalysed by nucleoside-diphosphate kinase: 110430365, 8058066, 8068811, 8080696.
GTP => GDP. GTP + H2O <=> GDP + Orthophosphate (R00335, EC 3.6.1.5). Catalysed by apyrase: 8075671, 8080757; apyrase: 8067142, 8067632, 8071608, 8074461, 8076917, 8083035, 8084559.
GTP => GMP. GTP + H2O <=> GMP + Diphosphate (R00426, EC 3.6.1.9). Catalysed by ectonucleotide pyrophosphatase/phosphodiesterase family member 1/3: 8084339.
GTP => Guanosine 3'-diphosphate 5'-triphosphate. ATP + GTP <=> AMP + Guanosine 3'-diphosphate 5'-triphosphate (R00429, EC 2.7.6.5). Catalysed by GTP pyrophosphokinase: 110437081, 8060673, 8080920, 8081003, 8082317.
GTP => 3',5'-Cyclic GMP. GTP <=> 3',5'-Cyclic GMP + Diphosphate (R00434, EC 4.6.1.2). Catalysed by phytosulfokine receptor 1: 8070309, 8074779; leucine-rich repeat receptor-like protein kinase PEPR: 8064037, 8077868, 8080622, 8083842.
P1,P3-Bis(5'-adenosyl) triphosphate => ADP. P1,P3-Bis(5'-adenosyl) triphosphate + H2O <=> ADP + AMP (R00187, EC 3.6.1.29). Catalysed by bis(5'-adenosyl)-triphosphatase: 8074831.
ITP => IDP. ITP + H2O <=> IDP + Orthophosphate (R00719, EC 3.6.1.5). Catalysed by apyrase: 8075671, 8080757; apyrase: 8067142, 8067632, 8071608, 8074461, 8076917, 8083035, 8084559.
IDP <=> ITP. ATP + IDP <=> ADP + ITP (R00722, EC 2.7.4.6). Catalysed by nucleoside-diphosphate kinase: 110430365, 8058066, 8068811, 8080696.
ITP => IMP. ITP + H2O <=> IMP + Diphosphate (R00720, EC 3.6.1.66). Catalysed by XTP/dITP diphosphohydrolase: 8059277.
IDP => IMP. IDP + H2O <=> IMP + Orthophosphate (R00961, EC 3.6.1.5). Catalysed by apyrase: 8075671, 8080757; apyrase: 8067142, 8067632, 8071608, 8074461, 8076917, 8083035, 8084559.
ADP-ribose => D-Ribose 5-phosphate. ADP-ribose + H2O <=> AMP + D-Ribose 5-phosphate (R01054, EC 3.6.1.13, 3.6.1.53). Catalysed by manganese-dependent ADP-ribose/CDP-alcohol diphosphatase: 110433154, 8057997; ADP-ribose/FAD diphosphatase: 8074182; ADP-ribose/NAD+ diphosphatase: 8067681.
ADP-ribose => alpha-D-Ribose 1-phosphate. ADP-ribose + H2O <=> alpha-D-Ribose 1-phosphate + AMP (R01885, EC 3.6.1.21). Catalysed by ADP-sugar diphosphatase: 8069051.
alpha-D-Ribose 1-phosphate <=> D-Ribose 5-phosphate (R01057, EC 5.4.2.2). Catalysed by phosphoglucomutase: 8063383, 8084835.
XTP => Xanthosine 5'-phosphate. XTP + H2O <=> Xanthosine 5'-phosphate + Diphosphate (R02720, EC 3.6.1.66). Catalysed by XTP/dITP diphosphohydrolase: 8059277.
dIDP <=> dITP. ATP + dIDP <=> ADP + dITP (R03530, EC 2.7.4.6). Catalysed by nucleoside-diphosphate kinase: 110430365, 8058066, 8068811, 8080696.
dITP => 2'-Deoxyinosine 5'-phosphate. dITP + H2O <=> 2'-Deoxyinosine 5'-phosphate + Diphosphate (R03531, EC 3.6.1.66). Catalysed by XTP/dITP diphosphohydrolase: 8059277.
3'-AMP => Adenosine. 3'-AMP + H2O <=> Adenosine + Orthophosphate (R01562, EC 3.1.3.6). Catalysed by 5'/3'-nucleotidase: 8063690, 8069775.
Guanosine 3'-phosphate => Guanosine. Guanosine 3'-phosphate + H2O <=> Guanosine + Orthophosphate (R02148, EC 3.1.3.6). Catalysed by 5'/3'-nucleotidase: 8063690, 8069775.
Sulfate => Adenylyl sulfate. ATP + Sulfate <=> Diphosphate + Adenylyl sulfate (R00529, EC 2.7.7.4). Catalysed by 3'-phosphoadenosine 5'-phosphosulfate synthase: 8060484, 8080261.
Adenylyl sulfate => 3'-Phosphoadenylyl sulfate. ATP + Adenylyl sulfate <=> ADP + 3'-Phosphoadenylyl sulfate (R00509, EC 2.7.1.25). Catalysed by adenylylsulfate kinase: 8055673, 8068326, 8081871; 3'-phosphoadenosine 5'-phosphosulfate synthase: 8060484, 8080261.

Compounds on the reference map, across all species
ATP; ADP; CO2; Ammonia; AMP; GDP; Glycine; DNA; GTP; RNA; Glyoxylate; 3'-Phosphoadenylyl sulfate; Adenosine 3',5'-bisphosphate; Sulfate; L-Glutamine; ITP; Urea; IDP; D-Ribose 5-phosphate; 5-Phospho-alpha-D-ribose 1-diphosphate; IMP; dATP; GMP; Adenine; Carbamoyl phosphate; dADP; Oxalate; Adenosine; Adenylyl sulfate; Guanine; Hypoxanthine; dGTP; HCO3-; Inosine; ADP-ribose; Deoxyguanosine; dAMP; dGDP; dGMP; Urate; Xanthine; Guanosine; Allantoate; Deoxyadenosine; 3',5'-Cyclic AMP; (S)-Ureidoglycolate; alpha-D-Ribose 1-phosphate; Xanthosine 5'-phosphate; XTP; Oxalureate; 3',5'-Cyclic GMP; Guanosine 3',5'-bis(diphosphate); P1,P4-Bis(5'-adenosyl)tetraphosphate; P1,P4-Bis(5'-guanosyl) tetraphosphate; dIDP; dITP; 3'-AMP; Oxamate; Xanthosine; (S)-Ureidoglycine; (R)(-)-Allantoin; (S)-Allantoin; 2',3'-Cyclic AMP; N-Formiminoglycine; 5-Phosphoribosylamine; Aminoimidazole ribotide; Adenosine tetraphosphate; Inosine 5'-tetraphosphate; N6-(1,2-Dicarboxyethyl)-AMP; 5'-Phosphoribosylglycinamide; 5-Amino-4-imidazolecarboxyamide; 5'-Phosphoribosyl-N-formylglycinamide; P1,P4-Bis(5'-xanthosyl) tetraphosphate; Guanosine 3'-diphosphate 5'-triphosphate; 2-(Formamido)-N1-(5'-phosphoribosyl)acetamidine; 1-(5'-Phosphoribosyl)-5-amino-4-imidazolecarboxamide; 1-(5'-Phosphoribosyl)-5-formamido-4-imidazolecarboxamide; 1-(5-Phospho-D-ribosyl)-5-amino-4-imidazolecarboxylate; 1-(5'-Phosphoribosyl)-5-amino-4-(N-succinocarboxamide)-imidazole; 5-Aminoimidazole; Deoxyinosine; Urate-3-ribonucleoside; 5-Ureido-4-imidazole carboxylate; 5-Amino-4-imidazole carboxylate; Acetyl adenylate; Guanosine 3'-phosphate; 2',3'-Cyclic GMP; Imidazolone; 2'-Deoxyinosine 5'-phosphate; P1,P3-Bis(5'-adenosyl) triphosphate; 5'-Benzoylphosphoadenosine; 5'-Butyrylphosphoinosine; 5-Hydroxyisourate; 5-Hydroxy-2-oxo-4-ureido-2,5-dihydro-1H-imidazole-5-carboxylate; 5-Carboxyamino-1-(5-phospho-D-ribosyl)imidazole; N6-Succino-2-amino-2'-deoxyadenylate; dZMP; dZDP; dZTP; 8-Hydroxyadenine; 2,8-Dihydroxyadenine

Modules complete in this genome
De novo purine biosynthesis, PRPP + glutamine => IMP (M00048)
Adenine ribonucleotide biosynthesis, IMP => ADP,ATP (M00049)
Guanine ribonucleotide biosynthesis, IMP => GDP,GTP (M00050)
Deoxyribonucleotide biosynthesis, ADP/GDP/CDP/UDP => dATP/dGTP/dCTP/dUTP (M00053)
PRPP biosynthesis, ribose-5P => PRPP (M00005)

Related pathways
Pentose phosphate pathway; Arginine biosynthesis; Alanine, aspartate and glutamate metabolism; Glycine, serine and threonine metabolism; Histidine metabolism; Glyoxylate and dicarboxylate metabolism; Thiamine metabolism; Riboflavin metabolism; Folate biosynthesis
